2-deoxy-D-ribose 1-phosphate degradation in Smittium angustum

Class: Carbohydrate degradation. Proteins placed by automatic annotation (unreviewed entries).

Sub-pathway: D-glyceraldehyde 3-phosphate and acetaldehyde from 2-deoxy-alpha-D-ribose 1-phosphate
Step 2 of 2: deoxyribose-phosphate aldolase (EC 4.1.2.4). Genes: BB558_001347 (A0A2U1J4P4)
  2-deoxy-D-ribose 5-phosphate = D-glyceraldehyde 3-phosphate + acetaldehyde [RHEA:12821]
